IMP biosynthesis via de novo pathway in Novosphingobium malaysiense

Class: Purine metabolism. Proteins placed by automatic annotation (unreviewed entries).

Sub-pathway: 5-amino-1-(5-phospho-D-ribosyl)imidazole from N(2)-formyl-N(1)-(5-phospho-D-ribosyl)glycinamide
Step 1 of 2: phosphoribosylformylglycinamidine synthase (EC 6.3.5.3). Genes: purL (LK12_10120, A0A0B1ZPL8), purS (LK12_13730, A0A0B1ZR89)
  N(2)-formyl-N(1)-(5-phospho-beta-D-ribosyl)glycinamide + L-glutamine + ATP + H2O = 2-formamido-N(1)-(5-O-phospho-beta-D-ribosyl)acetamidine + L-glutamate + ADP + phosphate + H(+) [RHEA:17129]
Step 1 of 2: phosphoribosylformylglycinamidine synthase (EC 6.3.5.3); glutaminase (EC 3.5.1.2). Genes: purQ (LK12_13725, A0A0B1ZRC6)
  N(2)-formyl-N(1)-(5-phospho-beta-D-ribosyl)glycinamide + L-glutamine + ATP + H2O = 2-formamido-N(1)-(5-O-phospho-beta-D-ribosyl)acetamidine + L-glutamate + ADP + phosphate + H(+) [RHEA:17129]
  L-glutamine + H2O = L-glutamate + NH4(+) [RHEA:15889]
Step 2 of 2: phosphoribosylformylglycinamidine cyclo-ligase (EC 6.3.3.1). Genes: purM (LK12_13765, A0A0B1ZL30)
  2-formamido-N(1)-(5-O-phospho-beta-D-ribosyl)acetamidine + ATP = 5-amino-1-(5-phospho-beta-D-ribosyl)imidazole + ADP + phosphate + H(+) [RHEA:23032]

Sub-pathway: 5-amino-1-(5-phospho-D-ribosyl)imidazole-4-carboxylate from 5-amino-1-(5-phospho-D-ribosyl)imidazole (N5-CAIR route)
Step 1 of 2: 5-(carboxyamino)imidazole ribonucleotide synthase (EC 6.3.4.18). Genes: purK (LK12_04965, A0A0B1ZU41)
  5-amino-1-(5-phospho-beta-D-ribosyl)imidazole + hydrogencarbonate + ATP = 5-carboxyamino-1-(5-phospho-D-ribosyl)imidazole + ADP + phosphate + 2 H(+) [RHEA:19317]
Step 2 of 2: 5-(carboxyamino)imidazole ribonucleotide mutase (EC 5.4.99.18). Genes: purE (LK12_04970, A0A0B1ZM75)
  5-carboxyamino-1-(5-phospho-D-ribosyl)imidazole + H(+) = 5-amino-1-(5-phospho-D-ribosyl)imidazole-4-carboxylate [RHEA:13193]

Sub-pathway: 5-amino-1-(5-phospho-D-ribosyl)imidazole-4-carboxamide from 5-amino-1-(5-phospho-D-ribosyl)imidazole-4-carboxylate
Step 1 of 2: phosphoribosylaminoimidazolesuccinocarboxamide synthase (EC 6.3.2.6). Genes: purC (LK12_13660, A0A0B1ZR80)
  5-amino-1-(5-phospho-D-ribosyl)imidazole-4-carboxylate + L-aspartate + ATP = (2S)-2-[5-amino-1-(5-phospho-beta-D-ribosyl)imidazole-4-carboxamido]succinate + ADP + phosphate + 2 H(+) [RHEA:22628]
Step 2 of 2: adenylosuccinate lyase (EC 4.3.2.2). Genes: LK12_08880 (A0A0B1ZP41)
  N(6)-(1,2-dicarboxyethyl)-AMP = fumarate + AMP [RHEA:16853]
  (2S)-2-[5-amino-1-(5-phospho-beta-D-ribosyl)imidazole-4-carboxamido]succinate = 5-amino-1-(5-phospho-beta-D-ribosyl)imidazole-4-carboxamide + fumarate [RHEA:23920]

Sub-pathway: IMP from 5-formamido-1-(5-phospho-D-ribosyl)imidazole-4-carboxamide
Step 1 of 1: IMP cyclohydrolase (EC 3.5.4.10); phosphoribosylaminoimidazolecarboxamide formyltransferase (EC 2.1.2.3). Genes: purH (LK12_05515, A0A0B1ZSG6)
  IMP + H2O = 5-formamido-1-(5-phospho-D-ribosyl)imidazole-4-carboxamide [RHEA:18445]
  (6R)-10-formyltetrahydrofolate + 5-amino-1-(5-phospho-beta-D-ribosyl)imidazole-4-carboxamide = 5-formamido-1-(5-phospho-D-ribosyl)imidazole-4-carboxamide + (6S)-5,6,7,8-tetrahydrofolate [RHEA:22192]

Sub-pathway: N(1)-(5-phospho-D-ribosyl)glycinamide from 5-phospho-alpha-D-ribose 1-diphosphate
Step 1 of 2: amidophosphoribosyltransferase (EC 2.4.2.14). Genes: purF (LK12_08650, A0A0B1ZP08)
  5-phospho-beta-D-ribosylamine + L-glutamate + diphosphate = 5-phospho-alpha-D-ribose 1-diphosphate + L-glutamine + H2O [RHEA:14905]
Step 2 of 2: phosphoribosylamine--glycine ligase (EC 6.3.4.13). Genes: purD (LK12_21075, A0A0B1ZJU9)
  5-phospho-beta-D-ribosylamine + glycine + ATP = N(1)-(5-phospho-beta-D-ribosyl)glycinamide + ADP + phosphate + H(+) [RHEA:17453]

Sub-pathway: formate from 10-formyl-5,6,7,8-tetrahydrofolate
Step 1 of 1: formyltetrahydrofolate deformylase (EC 3.5.1.10). Genes: purU (LK12_06755, A0A0B1ZSK5)
  (6R)-10-formyltetrahydrofolate + H2O = (6S)-5,6,7,8-tetrahydrofolate + formate + H(+) [RHEA:19833]
